2-deoxy-D-ribose 1-phosphate degradation in Aliivibrio wodanis

Class: Carbohydrate degradation. Proteins placed by automatic annotation (unreviewed entries).

Sub-pathway: D-glyceraldehyde 3-phosphate and acetaldehyde from 2-deoxy-alpha-D-ribose 1-phosphate
Step 2 of 2: deoxyribose-phosphate aldolase (EC 4.1.2.4). Genes: deoC (AWOD_I_0497, A0A090IJ54)
  2-deoxy-D-ribose 5-phosphate = D-glyceraldehyde 3-phosphate + acetaldehyde [RHEA:12821]
